A KEGG organism pathway
Organism: Usitatibacter rugosus (Prokaryotes > Bacteria > Betaproteobacteria > Usitatibacter)
Projected from a reference pathway through KEGG orthologs, so not all of it need apply to this organism.

## Reactions
Sulfatide => Galactosylceramide. Sulfatide + H2O <=> Galactosylceramide + Sulfate (R04856, EC 3.1.6.1). Catalysed by arylsulfatase: DSM104443_01901.
Gangliotriaosylceramide-II3 sulfate => Lactosylceramide sulfate. Gangliotriaosylceramide-II3 sulfate + H2O <=> Lactosylceramide sulfate + N-Acetyl-D-galactosamine (R12963, EC 3.2.1.52). Catalysed by hexosaminidase: DSM104443_02916.
Globoside => alpha-D-Galactosyl-(1->4)-beta-D-galactosyl-(1->4)-beta-D-glucosyl-(1<->1)-ceramide. alpha-D-Galactosyl-(1->4)-beta-D-galactosyl-(1->4)-beta-D-glucosyl-(1<->1)-ceramide + N-Acetyl-D-galactosamine <=> Globoside + H2O (R04184, EC 3.2.1.52). Catalysed by hexosaminidase: DSM104443_02916.
N-Acetyl-D-galactosaminyl-(N-acetylneuraminyl)-D-galactosyl-D-glucosylceramide => GM3. N-Acetyl-D-galactosaminyl-(N-acetylneuraminyl)-D-galactosyl-D-glucosylceramide + H2O <=> GM3 + N-Acetyl-D-galactosamine (R04586, EC 3.2.1.52). Catalysed by hexosaminidase: DSM104443_02916.
GA2 => Lactosylceramide. GA2 + H2O <=> Lactosylceramide + N-Acetyl-D-galactosamine (R03492, EC 3.2.1.52). Catalysed by hexosaminidase: DSM104443_02916.

The pathway described above: Sphingolipid metabolism - Usitatibacter rugosus
KEGG pathway uru00600
Class: Metabolism > Lipid metabolism
